Glycine, serine and threonine metabolism - Rodentibacter abscessus
KEGG pathway rabs00260
Organism: Rodentibacter abscessus (Prokaryotes > Bacteria > other Gammaproteobacteria > Rodentibacter)
The steps and any description are KEGG's general ones. This genome's genes are matched to them by orthology.
Only part of this genome's gene assignments is listed here.
Class: Metabolism > Amino acid metabolism

Threonine biosynthesis, aspartate => homoserine => threonine (module M00018, complete in this genome):
1. L-Aspartate => 4-Phospho-L-aspartate. ATP + L-Aspartate <=> ADP + 4-Phospho-L-aspartate (R00480, EC 2.7.2.4). Catalysed by aspartate kinase: lysC (THUN1654_03760); bifunctional aspartokinase / homoserine dehydrogenase 1: thrA (THUN1654_01540).
2. 4-Phospho-L-aspartate => L-Aspartate 4-semialdehyde. L-Aspartate 4-semialdehyde + Orthophosphate + NADP+ <=> 4-Phospho-L-aspartate + NADPH + H+ (R02291, EC 1.2.1.11). Catalysed by aspartate-semialdehyde dehydrogenase: asd_1 (THUN1654_13510).
3. L-Aspartate 4-semialdehyde <=> L-Homoserine. L-Homoserine + NAD+ <=> L-Aspartate 4-semialdehyde + NADH + H+ (R01773, EC 1.1.1.3). Catalysed by bifunctional aspartokinase / homoserine dehydrogenase 1: thrA. Alternatively: L-Homoserine + NADP+ <=> L-Aspartate 4-semialdehyde + NADPH + H+ (R01775, EC 1.1.1.3). Catalysed by bifunctional aspartokinase / homoserine dehydrogenase 1: thrA.
4. L-Homoserine => O-Phospho-L-homoserine. ATP + L-Homoserine <=> ADP + O-Phospho-L-homoserine (R01771, EC 2.7.1.39). Catalysed by homoserine kinase: thrB (THUN1654_01550).
5. O-Phospho-L-homoserine => L-Threonine. O-Phospho-L-homoserine + H2O <=> L-Threonine + Orthophosphate (R01466, EC 4.2.3.1). Catalysed by threonine synthase: thrC (THUN1654_01560).

Serine biosynthesis, glycerate-3P => serine (module M00020, complete in this genome):
1. 3-Phospho-D-glycerate <=> 3-Phosphonooxypyruvate. 3-Phospho-D-glycerate + NAD+ <=> 3-Phosphonooxypyruvate + NADH + H+ (R01513, EC 1.1.1.95). Catalysed by D-3-phosphoglycerate dehydrogenase / 2-oxoglutarate reductase: serA (THUN1654_13700).
2. 3-Phosphonooxypyruvate <=> O-Phospho-L-serine. O-Phospho-L-serine + 2-Oxoglutarate <=> 3-Phosphonooxypyruvate + L-Glutamate (R04173, EC 2.6.1.52). Catalysed by phosphoserine aminotransferase: serC (THUN1654_08360).
3. O-Phospho-L-serine => L-Serine. O-Phospho-L-serine + H2O <=> L-Serine + Orthophosphate (R00582, EC 3.1.3.3). Catalysed by phosphoserine phosphatase: serB (THUN1654_11520).

Further reactions:
* L-Serine => Pyruvate. L-Serine <=> Pyruvate + Ammonia (R00220, EC 4.3.1.19). Catalysed by threonine dehydratase: ilvA (THUN1654_14910).
* Dihydrolipoylprotein => Lipoylprotein. Dihydrolipoylprotein + NAD+ <=> Lipoylprotein + NADH + H+ (R03815, EC 1.8.1.4). Catalysed by dihydrolipoyl dehydrogenase: lpdA (THUN1654_10300).
* L-Threonine => 2-Oxobutanoate. L-Threonine <=> 2-Oxobutanoate + Ammonia (R00996, EC 4.3.1.19). Catalysed by threonine dehydratase: ilvA.
* L-Serine => Phosphatidylserine. CDP-diacylglycerol + L-Serine <=> CMP + Phosphatidylserine (R01800, EC 2.7.8.8). Catalysed by CDP-diacylglycerol---serine O-phosphatidyltransferase: pssA (THUN1654_17930).
* L-Serine => L-Tryptophan. L-Serine + Indoleglycerol phosphate <=> L-Tryptophan + D-Glyceraldehyde 3-phosphate + H2O (R02722, EC 4.2.1.20). Catalysed by tryptophan synthase alpha chain: trpA (THUN1654_07050).
* 2-Phospho-D-glycerate <=> 3-Phospho-D-glycerate (R01518, EC 5.4.2.11). Catalysed by 2,3-bisphosphoglycerate-dependent phosphoglycerate mutase: THUN1654_19380.

Modules complete in this genome:
* Serine biosynthesis, glycerate-3P => serine (M00020)
* Threonine biosynthesis, aspartate => homoserine => threonine (M00018)
